Cadherin signaling - Temnothorax longispinosus
KEGG pathway tln04519
Organism: Temnothorax longispinosus (Eukaryotes > Animals > Insects > Hymenoptera)
Derived from the reference map by orthology, which does not show that the pathway is active here.
Only part of this genome's gene assignments is listed here.

## Interactions and regulation (reference wiring, genes placed by orthology)
* Key: -> activation, -| inhibition, => induced expression, =| repressed expression, --- binding, -+- dissociation, ..> indirect effect, -/- lost interaction, ... state change.
* the complex of Abi + Hspc300 + Hem + Sra-1 -> Arpc5 group (Arpc5, Arpc4, Arpc3a, Arpc1, Arp3, Arp2, Arpc2, 139821093 [ACTR2])
* Arpc5 group -> 139816693 [ACTB_G1]/139820128 [ACTB_G1]/139820129 [ACTB_G1]
* Wg group (Wg, Wnt10, 139816717 [WNT4], 139808467 [WNT5], 139809129 [WNT6], 139817678 [WNT7], 139818928 [WNT11]) -> the complex of Arr + Fz2 group (Fz2, Fz, 139822162 [FZD9_10], 139818848 [FZD4])
* the complex of Arr + Fz2 group -> Dsh
* Dsh -| the complex of 139818036 [GSK3B] + Axn + 139818079 [APC]
* P120ctn -> Vav
* P120ctn -| Rho1
* Vav -> 139821666 [CDC42]; Mtl/Rac1/139815542 [RAC1]
* Rho1 -> 139812830 [ROCK1]
* 139812830 [ROCK1] -> Ikkbeta (indirect effect)
* Ikkbeta -> Cact/139810957 [NFKBIA] (phosphorylation)
* Cact/139810957 [NFKBIA] -+- Rel
* 139813542 [CTNNB1] -> 139813542 [CTNNB1] (indirect effect)
* 139813542 [CTNNB1] -+- Alpha-cat
* 139813542 [CTNNB1] -> the complex of 139824402 [TCF7L2] + 139817938 [EP300]
* Alpha-cat -| Ikkbeta
* 139818036 [GSK3B] -| 139813542 [CTNNB1] (phosphorylation)
* Axn -> the complex of 139818036 [GSK3B] + 139818079 [APC] + 139808999 [CSNK1A]
* P120ctn -> Rhogapp190
* Rhogapp190 -| Rho1
* 139813542 [CTNNB1] --- Alpha-cat
* Alpha-cat --- Jub; 139816693 [ACTB_G1]/139820128 [ACTB_G1]/139820129 [ACTB_G1]; Cno/Vinc/Actn
* Alpha-cat -> the complex of Kibra + Mer
* Jub -> the complex of Scalloped + Yki (indirect effect)
* Jub -| Mats
* Mats -| the complex of Scalloped + Yki (phosphorylation)
* Cno/Vinc/Actn --- 139816693 [ACTB_G1]/139820128 [ACTB_G1]/139820129 [ACTB_G1]
* Kibra -> Mats
* Mer -> 139821505 [SAV1]
* Tao -> Lic (phosphorylation)
* Lic -> 139808106 [P38] (phosphorylation)
* 139808106 [P38] -> Tao
* Egfr -> Ras64b/Ras85d/139816486 [MRAS] (indirect effect)
* Dsor1 -> Rl (phosphorylation)
* the complex of Abi + Hspc300 + Hem + Sra-1 -> Arpc5 group
* 139816693 [ACTB_G1]/139820128 [ACTB_G1]/139820129 [ACTB_G1] -> Grd group (Grd, Rdl, Lcch3, 139817872 [GABRA]) (indirect effect)
* 139824884 [SHOC2] -> Ras64b/Ras85d/139816486 [MRAS]
* Cad99c --- the complex of 139821985 [TMIE] + 139822912 [CIB2]
* Sans/139817721 [USH1C] --- Myo61f group (Myo61f, Myo31df, Ck, 139816336 [MYO1], 139824045 [MYO1])
* Wg group -> the complex of Arr + Fz2 group
* the complex of Arr + Fz2 group -> 139813542 [CTNNB1] (indirect effect)
* 139813542 [CTNNB1] -> the complex of 139824402 [TCF7L2] + 139817938 [EP300]
* Ds --- Ft
* Ft --- 139821599 [AMOTL]; 139808805 [MPP5]; 139823129 [RERE]
* Stan --- the complex of Stan + Vang
* Kug --- 139823129 [RERE]; Abi group (Abi, Hem, Sra-1, Hspc300); Ena
* Vang -> 139813596 [PRICKLE]
* 139808467 [WNT5]/139818928 [WNT11] -> the complex of Stan + Fz2 group
* the complex of Stan + Fz2 group -> the complex of Dsh + Dgo
* the complex of Dsh + Dgo -> Daam
* the complex of Dsh + Dgo -> Mtl/Rac1/139815542 [RAC1] (indirect effect)
* Daam -+- Rho1
* Rho1 -> Bsk (indirect effect)
* Mtl/Rac1/139815542 [RAC1] -> Bsk (indirect effect)

## Genes
* 139816717: wingless-type MMTV integration site family, member 4 [K00408]
* 139808467: wingless-type MMTV integration site family, member 5 [K00444]
* 139809129: wingless-type MMTV integration site family, member 6 [K00445]
* 139817678: wingless-type MMTV integration site family, member 7 [K00572]
* Wnt10 (139808692): wingless-type MMTV integration site family, member 10 [K01357]
* 139818928: wingless-type MMTV integration site family, member 11 [K01384]
* 139818079: adenomatosis polyposis coli protein [K02085]
* 139813542: catenin beta 1 [K02105]
* Axn (139821705): axin 1 [K02157]
* Dsh (139813053): segment polarity protein dishevelled [K02353]
* 139818848: frizzled 4 [K02354]
* Fz2 (139812032): frizzled 5/8 [K02375]
* Fz (139818992): frizzled 1/7 [K02432]
* Rel (139819731): nuclear factor NF-kappa-B p105 subunit [K02580]
* 139822162: frizzled 9/10 [K02842]
* Arr (139821877): low density lipoprotein receptor-related protein 5/6 [K03068]
* 139818036: glycogen synthase kinase 3 beta [K03083; EC 2.7.11.26]
* Wg (139808531): wingless-type MMTV integration site family, member 1 [K03209]
* Egfr (139809931): epidermal growth factor receptor [K04361; EC 2.7.10.1]
* Cad96ca (139810696): fibroblast growth factor receptor 1 [K04362; EC 2.7.10.1]
* Dsor1 (139817601): mitogen-activated protein kinase kinase 1 [K04368; EC 2.7.12.2]
* Rl (139809767): mitogen-activated protein kinase 1/3 [K04371; EC 2.7.11.24]
* Mtl (139810618): Ras-related C3 botulinum toxin substrate 1 [K04392]
* 139815542: Ras-related C3 botulinum toxin substrate 1 [K04392]
* Rac1 (139820472): Ras-related C3 botulinum toxin substrate 1 [K04392]
* 139821666: cdc42 homolog [K04393]
* Tao (139814373): thousand and one amino acid protein kinase [K04429; EC 2.7.11.1]
* Lic (139823171): mitogen-activated protein kinase kinase 3 [K04432; EC 2.7.12.2]
* Bsk (139808588): mitogen-activated protein kinase 8/9/10 (c-Jun N-terminal kinase) [K04440; EC 2.7.11.24]
* 139808106: p38 MAP kinase [K04441; EC 2.7.11.24]
* 139824402: transcription factor 7-like 2 [K04491]
* 139817938: E1A/CREB-binding protein [K04498; EC 2.3.1.48]
* Psn (139812508): presenilin 1 [K04505; EC 3.4.23.-]
* Vang (139817443): vang-like [K04510]
* 139813596: prickle [K04511]
* Daam (139812697): dishevelled associated activator of morphogenesis [K04512]
* Rho1 (139808188): Ras homolog gene family, member A [K04513]
* 139812830: Rho-associated protein kinase 1 [K04514; EC 2.7.11.39]
* Stan (139815592): cadherin EGF LAG seven-pass G-type receptor 1 [K04600]
* 139810957: NF-kappa-B inhibitor alpha [K04734]
* Cact (139810967): NF-kappa-B inhibitor alpha [K04734]
* Dnt (139812525): RYK receptor-like tyrosine kinase [K05128; EC 2.7.10.1]
* 139813868: RYK receptor-like tyrosine kinase [K05128; EC 2.7.10.1]
* Grd (139815319): gamma-aminobutyric acid receptor subunit alpha [K05175]
* 139817872: gamma-aminobutyric acid receptor subunit alpha [K05175]
* Rdl (139816498): gamma-aminobutyric acid receptor subunit beta [K05181]
* Lcch3 (139818102): gamma-aminobutyric acid receptor subunit beta [K05181]
* 139823129: arginine-glutamic acid dipeptide repeats protein [K05628]
* Alpha-cat (139808915): catenin alpha [K05691]
* 139816693: actin related protein 1 [K05692]
* 139820128: actin, muscle [K05692]
* 139820129: actin-5, muscle-specific [K05692]
* Actn (139810683): actinin alpha 1/4 [K05699]
* Vinc (139812588): vinculin [K05700]
* Cno (139810642): afadin [K05702]
* Fak (139820645): focal adhesion kinase 1 [K05725; EC 2.7.10.2]
* Vav (139815738): guanine nucleotide exchange factor VAV [K05730]
* Rhogapp190 (139808183): glucocorticoid receptor DNA-binding factor 1 [K05732]
* Ena (139814603): enabled [K05746]
* Sra-1 (139819556): cytoplasmic FMR1 interacting protein [K05749]
* Hem (139813791): NCK-associated protein 1 [K05750]
* Abi (139813002): abl interactor 2 [K05751]
* Hspc300 (139823314): chromosome 3 open reading frame 10 [K05752]
* Arpc5 (139823786): actin related protein 2/3 complex, subunit 5 [K05754]
* Arpc4 (139822793): actin related protein 2/3 complex, subunit 4 [K05755]
* Arpc3a (139820348): actin related protein 2/3 complex, subunit 3 [K05756]
* Arpc1 (139812627): actin related protein 2/3 complex, subunit 1A/1B [K05757]
* Arpc2 (139821853): actin related protein 2/3 complex, subunit 2 [K05758]
* 139808805: MAGUK p55 subfamily member 5 [K06091]
* 139821599: angiomotin like [K06104]
* Pen-2 (139816776): presenilin enhancer 2 [K06170]
* Nct (139811072): nicastrin [K06171]
* Aph-1 (139820470): gamma-secretase subunit APH-1 [K06172]
* 14-3-3epsilon (139822865): 14-3-3 protein epsilon [K06630]
* Mats (139822512): MOB kinase activator 1 [K06685]
* Kuz (139813792): disintegrin and metalloproteinase domain-containing protein 10 [K06704; EC 3.4.24.81]
* Ikkbeta (139823417): inhibitor of nuclear factor kappa-B kinase subunit beta [K07209; EC 2.7.11.10]
* Ras85d (139818002): GTPase KRas [K07827]
* Ras64b (139816366): Ras-related protein R-Ras2 [K07830]
* 139816486: Ras-related protein M-Ras [K07831]
* 139808999: casein kinase 1, alpha [K08957; EC 2.7.11.1]
* Scalloped (139810691): transcriptional enhancer factor [K09448]
* 139816336: myosin I [K10356]
* Myo61f (139819583): myosin I [K10356]
* Myo31df (139821904): myosin I [K10356]
* 139824045: myosin I [K10356]
* Ck (139822124): myosin VIIa [K10359]
* 14-3-3zeta (139821131): 14-3-3 protein beta/theta/zeta [K16197]
* Cad99c (139814003): protocadherin-15 [K16500]
* Kug (139815490): protocadherin Fat 1/3 [K16506]
* Ds (139821157): protocadherin-16/23 [K16507]
* Ft (139808702): protocadherin Fat 4 [K16669]
* Jub (139813079): LIM domain-containing protein [K16682]
* Mer (139810892): merlin [K16684]
* Kibra (139822798): protein KIBRA [K16685]
* 139821505: scaffold protein salvador [K16686]
* Yki (139816696): transcriptional coactivator YAP1 [K16687]
* Arp2 (139808671): actin-related protein 2 [K17260]
* 139821093: actin-related protein 2 [K17260]
* Arp3 (139813769): actin-related protein 3 [K18584]
* 139824884: leucine-rich repeat protein SHOC2 [K19613]
* Dgo (139821790): ankyrin repeat domain-containing protein 6 [K21435]
* 139817721: harmonin [K21877]
* Sans (139822980): Usher syndrome type-1G protein [K21878]
* P120ctn (139821461): catenin delta-2 [K23491]
* 139822912: calcium and integrin-binding protein 2 [K23837]
* 139821985: transmembrane inner ear expressed protein [K23907]
